# Nitrogen metabolism - Corynebacterium macginleyi
KEGG pathway cmf00910
Organism: Corynebacterium macginleyi (Prokaryotes > Bacteria > Actinomycetota > Corynebacterium)
Derived from the reference map by orthology, which does not show that the pathway is active here.
Class: Metabolism > Energy metabolism

Denitrification, nitrate => nitrogen (module M00529, partly present)
1) Nitrate <=> Nitrite. Nitrite + Acceptor + H2O <=> Nitrate + Reduced acceptor (R00798, EC 1.7.99.-). Catalysed by nitrate reductase / nitrite oxidoreductase, alpha subunit: GWO64_007280; nitrate reductase / nitrite oxidoreductase, beta subunit: narH (GWO64_007285); nitrate reductase gamma subunit: narI (GWO64_007295).
2) Nitrite => Nitric oxide. Nitric oxide + H2O + Ferricytochrome c <=> Nitrite + Ferrocytochrome c + H+ (R00783, EC 1.7.2.1). Catalysed by nitrite reductase (NO-forming): GWO64_007300. Alternatively: Nitric oxide + H2O + Oxidized azurin <=> Nitrite + Reduced azurin + H+ (R00785, EC 1.7.2.1). Catalysed by nitrite reductase (NO-forming): GWO64_007300.
3) Nitric oxide => Nitrous oxide. Reaction R00294. No gene is listed for this step.
4) Nitrous oxide => Nitrogen. Reaction R02804. No gene is listed for this step.

Further reactions
Nitrate => Nitrite. Nitrate + Hydroquinone <=> Nitrite + Quinone + H2O (R09497, EC 1.7.5.1). Catalysed by nitrate reductase / nitrite oxidoreductase, alpha subunit: GWO64_007280; nitrate reductase / nitrite oxidoreductase, beta subunit: narH; nitrate reductase gamma subunit: narI.
Ammonia => L-Glutamine. ATP + L-Glutamate + Ammonia <=> ADP + Orthophosphate + L-Glutamine (R00253, EC 6.3.1.2). Catalysed by glutamine synthetase: GWO64_003950, glnA (GWO64_004010).
L-Glutamate <=> Ammonia. L-Glutamate + NADP+ + H2O <=> 2-Oxoglutarate + Ammonia + NADPH + H+ (R00248, EC 1.4.1.4). Catalysed by glutamate dehydrogenase (NADP+): gdhA (GWO64_004565).
CO2 => HCO3-. HCO3- + H+ <=> CO2 + H2O (R10092, EC 4.2.1.1). Catalysed by carbonic anhydrase: GWO64_010425.
2-Nitropropane => Nitrite. Ethylnitronate + Oxygen + Reduced FMN <=> Acetaldehyde + Nitrite + FMN + H2O (R00025, EC 1.13.12.16). Catalysed by nitronate monooxygenase: GWO64_008180.
Formamide => Ammonia + Formate. Formamide + H2O <=> Formate + Ammonia (R00524, EC 3.5.1.49). Catalysed by formamidase: GWO64_003580.

Other genes on the map
GWO64_007275: NarK/NasA family nitrate transporter [K02575]
GWO64_001670: ABC transporter substrate-binding protein [K15576]
GWO64_001675: ABC transporter permease [K15577]
GWO64_001680: ABC transporter ATP-binding protein [K15578; EC 7.3.2.4]
